UDP-N-acetyl-alpha-D-glucosamine biosynthesis in Aquipseudomonas guryensis

Class: Nucleotide-sugar biosynthesis. Proteins placed by automatic annotation (unreviewed entries).

Sub-pathway: UDP-N-acetyl-alpha-D-glucosamine from N-acetyl-alpha-D-glucosamine 1-phosphate
Step 1 of 1: UDP-N-acetylglucosamine diphosphorylase (EC 2.7.7.23); glucosamine-1-phosphate N-acetyltransferase (EC 2.3.1.157). Genes: glmU (H3H45_04860, A0A7W4H2M9)
  N-acetyl-alpha-D-glucosamine 1-phosphate + UTP + H(+) = UDP-N-acetyl-alpha-D-glucosamine + diphosphate [RHEA:13509]
  alpha-D-glucosamine 1-phosphate + acetyl-CoA = N-acetyl-alpha-D-glucosamine 1-phosphate + CoA + H(+) [RHEA:13725]
